Nucleotide excision repair - Chryseobacterium capnotolerans
KEGG pathway ccao03420
Organism: Chryseobacterium capnotolerans (Prokaryotes > Bacteria > Bacteroidota > Chryseobacterium)
Genes are placed on KEGG's reference pathway by orthology. The organism may not use every step.
Class: Genetic Information Processing > Replication and repair

Nucleotide excision repair (NER) is a mechanism to recognize and repair bulky DNA damage caused by compounds, environmental carcinogens, and exposure to UV-light. In humans hereditary defects in the NER pathway are linked to at least three diseases: xeroderma pigmentosum (XP), Cockayne syndrome (CS), and trichothiodystrophy (TTD). The repair of damaged DNA involves at least 30 polypeptides within two different sub-pathways of NER known as transcription-coupled repair (TCR-NER) and global genome repair (GGR-NER). TCR refers to the expedited repair of lesions located in the actively transcribed strand of genes by RNA polymerase II (RNAP II). In GGR-NER the first step of damage recognition involves XPC-hHR23B complex together with XPE complex (in prokaryotes, uvrAB complex). The following steps of GGR-NER and TCR-NER are similar.

Genes
- uvrB (H5J24_23510): excinuclease ABC subunit UvrB [K03702]
- uvrC (H5J24_19040): excinuclease ABC subunit UvrC [K03703]
- H5J24_16445: ATP-dependent helicase [K03657; EC 5.6.2.4]
- polA (H5J24_17005): DNA polymerase I [K02335; EC 2.7.7.7]
- ligA (H5J24_16870): NAD-dependent DNA ligase LigA [K01972; EC 6.5.1.2]
